EMBL GEMs Solirubrum puertoriconensis MC1A: Tyrosine metabolism
Organism: Solirubrum puertoriconensis MC1A
7 reactions and 4 genes.
The model file names no subsystems; reactions are grouped by the subsystem or pathway that their identifiers have in BiGG, VMH, KEGG or MetaCyc, so a group may be only a fragment of its pathway.

- 3-(4-Hydroxyphenyl)pyruvate + O2 -> CO2 + Homogentisate in the cytosol. 4 Hydroxyphenylpyruvateoxygen oxidoreductase (EC 1.13.11.27), encoded by WP_078062963.1.
- O2 + Homogentisate -> H+ + 4 Maleylacetoacetate in the cytosol. Homogentisateoxygen 1 2 oxidoreductase  decyclizing (EC 1.13.11.5), encoded by WP_059066904.1.
- 4 Maleylacetoacetate -> 4 Fumarylacetoacetate in the cytosol. Maleylacetoacetate isomerase (EC 5.2.1.2), no gene assigned.
- H2O + 4 Fumarylacetoacetate -> Acetoacetate + Fumarate + H+ in the cytosol. Fumarylacetoacetase (EC 3.7.1.2), encoded by WP_059071270.1.
- 5-Carboxymethyl-2-hydroxymuconate -> 5-Carboxy-2-oxohept-3-enedioate in the cytosol. 5 carboxymethyl 2 hydroxymuconate delta isomerase (EC 5.3.3.10), no gene assigned.
- 2-Hydroxyhepta-2-4-dienedioate <-> 2-Oxohept-3-ene-1,7-dioate in the cytosol. 2-hydroxyhepta-2,4-diene-1,7-dioate isomerase, encoded by WP_059068674.1.
- H2O + 2-Oxohept-3-ene-1,7-dioate -> 2,4-Dihydroxyhept-2-enedioate in the cytosol. 2-oxo-hept-3-ene-1,7-dioate hydratase (EC 4.2.1.-), no gene assigned.

Genes: WP_078062963.1, WP_059071270.1, WP_059066904.1, WP_059068674.1